MapMan bin: Nucleotide metabolism > purines > extracellular ATP > adenine uptake transporter (AZG)
Species: Lotus japonicus
Database: MapMan bin assignment (MapMan store resource 543)
Identifier: 6.1.6.5
Parent bin: Nucleotide metabolism > purines > extracellular ATP

Genes assigned to this bin (3):
- lotjagi1g1v0309100
- lotjagi1g1v0454500
- lotjagi1g1v0234500
